Organism: Gimesia chilikensis. Proteins placed by automatic annotation (unreviewed entries).

Member. Genes: hypF (HG66A1_40100, A0A517PS53)
  C-terminal L-cysteinyl-[HypE protein] + carbamoyl phosphate + ATP + H2O = C-terminal S-carboxamide-L-cysteinyl-[HypE protein] + AMP + phosphate + diphosphate + H(+) [RHEA:55636]

Pathway: [NiFe] hydrogenase maturation (protein modification) in Gimesia chilikensis.
